Organism: Gulosibacter chungangensis. Proteins placed by automatic annotation (unreviewed entries).

Sub-pathway: L-seryl-tRNA(Sec) from L-serine and tRNA(Sec)
Step 1 of 1: serine--tRNA ligase (EC 6.1.1.11). Genes: serS (F8O05_01720, A0A7J5BHA1)
  tRNA(Sec) + L-serine + ATP = L-seryl-tRNA(Sec) + AMP + diphosphate + H(+) [RHEA:42580]
  tRNA(Ser) + L-serine + ATP = L-seryl-tRNA(Ser) + AMP + diphosphate + H(+) [RHEA:12292]

Pathway: selenocysteinyl-tRNA(Sec) biosynthesis (aminoacyl-trna biosynthesis) in Gulosibacter chungangensis.
